# Cytoskeleton organisation > actin and tubulin folding > CCT chaperonin folding complex > subunit zeta (CCT6)

Organism: Digitaria exilis
Source: MapMan bin assignment (PLAZA 5.0)

Genes assigned to this bin (2):
- Dexi3B01G0011360
- Dexi3A01G0011220

Identifier: 20.3.1.6
Parent bin: Cytoskeleton organisation > actin and tubulin folding > CCT chaperonin folding complex
